AGORA2 Brevibacillus agri BAB 2500: Methionine and cysteine metabolism
Organism: Brevibacillus agri BAB 2500
29 reactions and 44 genes.

1. Methyltransferase, EC 2.1.1.-
   5 Methyltetrahydropteroyltri L glutamate + S-Adenosyl-L-homocysteine + H+ ⇌ S-Adenosyl-L-methionine + Tetrahydropteroyltri L glutamate  (cytosol)
   Genes: g.25856.CDS.4860

2. Adenosylhomocysteinase, EC 3.3.1.1
   S-Adenosyl-L-homocysteine + H2O ⇌ Adenosine + L-homocysteine  (cytosol)
   Genes: ((g.25856.CDS.3281)) or ((g.25856.CDS.3165 or g.25856.CDS.2956))

3. O-Acetyl-L-homoserine acetate-lyase, EC 2.5.1.49
   O-Acetyl-L-homoserine + Reduced thioredoxin + thiosulfate(2-) ⇌ Acetate + H+ + L-homocysteine + Sulfite + Oxidized thioredoxin  (cytosol)
   Genes: 1246477.3.peg.2102 or 1246477.3.peg.4800 or 1246477.3.peg.5175 or 1246477.3.peg.5176

4. cysteine synthase (Thiosulfate), EC 2.5.1.47
   O-Acetyl-L-serine + Reduced thioredoxin + thiosulfate(2-) ⇌ Acetate + L-cysteine + H+ + Sulfite + Oxidized thioredoxin  (cytosol)
   Genes: 1246477.3.peg.3926 or 1246477.3.peg.3996

5. Cysteine Desulfhydrase, EC 4.4.1.1
   L-cysteine + H2O → Hydrogen sulfide + Ammonium + Pyruvate  (cytosol)
   Genes: ((g.25856.CDS.5448)) or ((g.25856.CDS.3141))

6. O-acetylhomoserine (thiol)-lyase, EC 2.5.1.49
   O-Acetyl-L-homoserine + Hydrogen sulfide → Acetate + H+ + L-homocysteine  (cytosol)
   Genes: 1246477.3.2102.peg or 1246477.3.4800.peg or 1246477.3.5175.peg or 1246477.3.5176.peg

7. Cystathionine Beta-Synthase, EC 4.2.1.22
   L-homocysteine + L-serine → L-cystathionine + H2O  (cytosol)
   Genes: 1246477.3.3926_5.peg or 1246477.3.3996_5.peg or 1246477.3.5068_8.peg

8. Cystathionine G-Lyase, EC 4.4.1.1
   L-cystathionine + H2O → 2-Oxobutanoate + L-cysteine + Ammonium  (cytosol)
   Genes: g.25856.CDS.5448

9. O-Acetyl-L-homoserine succinate-lyase (adding cysteine), EC 2.5.1.48
   O-Acetyl-L-homoserine + L-cysteine → Acetate + L-cystathionine + H+  (cytosol)
   Genes: 1246477.3.3398.peg

10. cystathionine b-lyase, EC 4.4.1.8
   L-cystathionine + H2O → L-homocysteine + Ammonium + Pyruvate  (cytosol)
   Genes: 1246477.3.3397_18.peg

11. Methionine Synthase, EC 2.1.1.13
   5-Methyltetrahydrofolate + L-homocysteine → H+ + L-methionine + 5,6,7,8-Tetrahydrofolate  (cytosol)
   Genes: 1246477.3.4553.peg

12. Methionine Adenosyltransferase, EC 2.5.1.6
   ATP + H2O + L-methionine → S-Adenosyl-L-methionine + phosphate + Diphosphate  (cytosol)
   Genes: g.25856.CDS.1449 or g.25856.CDS.1322

13. L-methionine-S-oxide reductase, reversible, EC 1.8.4.13, 1.8.4.14
   L-Methionine Sulfoxide + Reduced thioredoxin ⇌ H2O + L-methionine + Oxidized thioredoxin  (cytosol)
   Genes: g.25856.CDS.4587 or g.25856.CDS.1935

14. 5 methyltetrahydropteroyltriglutamate homocysteine S methyltransferase, EC 2.1.1.14
   5 Methyltetrahydropteroyltri L glutamate + L-homocysteine → L-methionine + Tetrahydropteroyltri L glutamate  (cytosol)
   Genes: 1246477.3.4460_18.peg

15. O-succinylhomoserine lyase reversible, EC 4.2.99.9
   L-cysteine + O-Succinyl-L-homoserine ⇌ L-cystathionine + H+ + Succinate  (cytosol)
   Genes: 1246477.3.peg.3398

16. cysteine synthase, EC 2.5.1.47
   O-Acetyl-L-serine + Hydrogen sulfide → Acetate + L-cysteine + H+  (cytosol)
   Genes: 1246477.3.3926_5.peg or 1246477.3.3996_5.peg or 1246477.3.5068_8.peg

17. O-succinylhomoserine lyase (H2S), irreversible, EC 4.2.99.9
   Hydrogen sulfide + O-Succinyl-L-homoserine → H+ + L-homocysteine + Succinate  (cytosol)
   Genes: 1246477.3.peg.3398

18. S-adenosylhomocysteine nucleosidase reversible, EC 3.2.2.9
   S-Adenosyl-L-homocysteine + H2O ⇌ Adenine + S-Ribosyl-L-homocysteine  (cytosol)
   Genes: (g.25856.CDS.2730 or g.25856.CDS.286) and (g.25856.CDS.286 or g.25856.CDS.2730)

19. 2-Hydroxy-3-keto-5-methylthiopentenyl-1-phosphate isomerase, EC 5.3.2.5
   2-Hydroxy-3-keto-5-methylthiopentenyl-1-phosphate → 2,3-diketo-5-methylthio-1-phosphopentane  (cytosol)
   Genes: g.25856.CDS.274

20. Acireductone Synthase (Homo Sapiens)
   2,3-diketo-5-methylthio-1-phosphopentane + H2O → 1,2-Dihydroxy-5-(Methylthio)Pent-1-En-3-One + H+ + phosphate  (cytosol)
   Genes: g.25856.CDS.156

21. Acireductone Dixoygenase 1 (Homo Sapiens)
   1,2-Dihydroxy-5-(Methylthio)Pent-1-En-3-One + O2 → 2-keto-4-methylthiobutyrate + Formate + H+  (cytosol)
   Genes: g.25856.CDS.47

22. 2-keto-4-methylthiobutyrate transamination, EC 2.6.1.5, 2.6.1.57
   2-keto-4-methylthiobutyrate + L-glutamate → 2-Oxoglutarate + L-methionine  (cytosol)
   Genes: g.25856.CDS.1255

23. homoserine O-succinyltransferase, EC 2.3.1.46
   L-homoserine + Succinyl-CoA → CoA + O-Succinyl-L-homoserine  (cytosol)
   Genes: 1246477.3.3073.peg

24. O-succinylhomoserine lyase (elimination)
   H2O + O-Succinyl-L-homoserine → 2-Oxobutanoate + H+ + Ammonium + Succinate  (cytosol)
   Genes: g.25856.CDS.3449

25. 3-Mercaptolactate:NAD+ Oxidoreductase, EC 1.1.1.27
   3-Mercaptolactate + NAD+ ⇌ H+ + 3-mercaptopyruvate + NADH  (cytosol)
   Genes: g.25856.CDS.4716

26. 3-Mercaptopyruvate Sulfurtransferase, EC 2.8.1.2
   hydrogen cyanide + 3-mercaptopyruvate → H+ + Pyruvate + thiocyanate  (cytosol)
   Genes: g.25856.CDS.957

27. RE3009C
   Phosphoadenosine phosphosulfate + Reduced thioredoxin → 2 H+ + adenosine 3,5-bismonophosphate(4-) + Sulfite + Oxidized thioredoxin  (cytosol)
   Genes: (g.25856.CDS.1052 or g.25856.CDS.1896) and (g.25856.CDS.1052 or g.25856.CDS.1896)

28. Serine acetyltransferase (EC 2.3.1.30)
   Acetyl-CoA + L-serine → O-Acetyl-L-serine + CoA  (cytosol)
   Genes: 1246477.3.1313_1.peg or 1246477.3.3427_3.peg

29. L-Serine Ammonia-Lyase Ec:4.3.1.17
   L-serine → Ammonium + Pyruvate  (cytosol)
   Genes: (g.25856.CDS.5373) and (g.25856.CDS.5441)

Genes: g.25856.CDS.4860, g.25856.CDS.3281, g.25856.CDS.3165, g.25856.CDS.2956, g.25856.CDS.2730, g.25856.CDS.286, 1246477.3.2102.peg, 1246477.3.4800.peg, 1246477.3.5175.peg, 1246477.3.5176.peg, 1246477.3.peg.2102, 1246477.3.peg.4800, 1246477.3.peg.5175, 1246477.3.peg.5176, g.25856.CDS.5448, g.25856.CDS.3141, 1246477.3.3926_5.peg, 1246477.3.3996_5.peg, 1246477.3.5068_8.peg, 1246477.3.peg.3926, 1246477.3.peg.3996, 1246477.3.3397_18.peg, g.25856.CDS.47, g.25856.CDS.156, g.25856.CDS.274, 1246477.3.3073.peg, g.25856.CDS.4716, g.25856.CDS.957, g.25856.CDS.1449, g.25856.CDS.1322, 1246477.3.3398.peg, 1246477.3.4553.peg, g.25856.CDS.4587, g.25856.CDS.1935, 1246477.3.4460_18.peg, g.25856.CDS.1052, g.25856.CDS.1896, 1246477.3.1313_1.peg, 1246477.3.3427_3.peg, 1246477.3.peg.3398, g.25856.CDS.3449, g.25856.CDS.1255, g.25856.CDS.5373, g.25856.CDS.5441